Anaplerotic Reactions in Zhongshania aliphaticivorans SM2
Subsystem of EMBL GEMs Zhongshania aliphaticivorans SM2, a genome-scale metabolic model of Zhongshania aliphaticivorans SM2. It holds 6 reactions and 7 genes.
The model file names no subsystems; reactions are grouped by the subsystem or pathway that their identifiers have in BiGG, VMH, KEGG or MetaCyc, so a group may be only a fragment of its pathway.

reaction | equation | compartment | EC | gene rule | PMID
ICL: Isocitrate lyase | Isocitrate => Glyoxylate + Succinate | cytosol | 4.1.3.1 | AZF00_RS01840 | -
MALS: Malate synthase | Acetyl-CoA + Glyoxylate + H2O => CoA + H+ + L-Malate | cytosol | 2.3.3.9 | AZF00_RS01845 | -
ME1: Malic enzyme (NAD) | L-Malate + NAD+ => CO2 + NADH + Pyruvate | cytosol | 1.1.1.39 | AZF00_RS16925 or AZF00_RS05270 | -
PPA: Inorganic diphosphatase | H2O + Diphosphate => H+ + 2 Phosphate | cytosol | 3.6.1.1 | ppx or ppa | -
PPA2: Inorganic triphosphatase | H2O + Inorganic triphosphate => H+ + Phosphate + Diphosphate | cytosol | 3.6.1.25 | ppx | -
PPCK: Phosphoenolpyruvate carboxykinase | ATP + Oxaloacetate => ADP + CO2 + Phosphoenolpyruvate | cytosol | 4.1.1.49 | WP_081482738.1 | -